A KEGG organism pathway
Organism: Paraclostridium sordellii (Prokaryotes > Bacteria > Clostridia > Paraclostridium)
Projected from a reference pathway through KEGG orthologs, so not all of it need apply to this organism.
Only part of this genome's gene assignments is listed here.

## Interactions and regulation (reference wiring, genes placed by orthology)
* Key: -> activation, -| inhibition, => induced expression, =| repressed expression, --- binding, -+- dissociation, ..> indirect effect, -/- lost interaction, ... state change.
* RSJ16_03935 [iscS]/RSJ16_15645 [iscS] -> RSJ16_10205 [TST]/RSJ16_10955 [TST]
* RSJ16_02255 [ynjE] is linked to RSJ16_03935 [iscS]/RSJ16_15645 [iscS] (relation type not given)
* RSJ16_03935 [iscS]/RSJ16_15645 [iscS] -> RSJ16_15640 [thiI]

## Genes
* RSJ16_04000: tRNA 2-thiouridine(34) synthase MnmA [K00566; EC 2.8.1.13]
* RSJ16_10205: sulfurtransferase [K01011; EC 2.8.1.1, 2.8.1.2]
* RSJ16_10955: hypothetical protein [K01011; EC 2.8.1.1, 2.8.1.2]
* RSJ16_15640: tRNA 4-thiouridine(8) synthase ThiI [K03151; EC 2.8.1.4]
* RSJ16_05130: cyclic pyranopterin monophosphate synthase MoaC [K03637; EC 4.6.1.17]
* RSJ16_11110: GTP 3',8-cyclase MoaA [K03639; EC 4.1.99.22]
* RSJ16_11115: molybdenum cofactor biosynthesis protein [K03831; EC 2.7.7.75]
* RSJ16_03935: cysteine desulfurase NifS [K04487; EC 2.8.1.7]
* RSJ16_15645: cysteine desulfurase NifS [K04487; EC 2.8.1.7]
* RSJ16_02255: sulfurtransferase [K21028; EC 2.8.1.11]

Name of this pathway: Sulfur relay system - Paraclostridium sordellii
KEGG pathway psor04122
Class: Genetic Information Processing > Folding, sorting and degradation

Ubiquitin and ubiquitin-like proteins (Ubls) are signalling messengers that control many cellular functions, such as cell proliferation, apoptosis, and DNA repair. It is suggested that Ub-protein modification evolved from prokaryotic sulfurtransfer systems. Molybdenum cofactor (Moco) and thiamin are sulfur-containing cofactors whose biosynthesis includes a key sulfur transfer step that uses unique sulfur carrier proteins, MoaD and ThiS. Ubiquitin, MoaD, and ThiS are all structurally related proteins whose C-termini are activated through adenylation by homologous E1-like enzymes. s2T biosynthesis may share similar chemistry with Moco and thiamin synthesis. In Saccharomyces cerevisiae, Urm1 and Uba4 function as part of a ubl protein conjugation system, though they have sequence homology to bacterial sulfur-transfer enzymes and the ability to function in sulfur transfer.
